# RNA processing > organelle machinery > RNA modification > C-to-U RNA editing > PPR-type RNA editing factor activities > RNA editing factor (REME1)

Organism: Acer truncatum
Source: MapMan bin assignment (PLAZA 5.0)

Genes assigned to this bin (1):
- Atru.BG.80.p

Identifier: 16.11.3.3.4.23
Parent bin: RNA processing > organelle machinery > RNA modification > C-to-U RNA editing > PPR-type RNA editing factor activities
